Ttc8
Organism: Rattus norvegicus (translated from human by orthology)
Evidence: text mining, prediction, high-throughput screens or automatic expansion of pathway diagrams; not curated as such by hand
Identifier: A0A1P8YVD0

Text-mined or predicted regulation:
Transcription factors without a cited paper, each regulates transcription of Ttc8: A0A8I5ZMQ8, A6IHU9, A6KC47, Egr1, Esr1, Ets1, Fos, Foxa1, Gata3, Mitf, Tal1, Tfap2c [PAZAR, DoRothEA confidence D]; Ep300 [ENCODE-distal]